Tetrahydrofolate interconversion in Bordetella genomosp. 7

Class: One-carbon metabolism. Proteins placed by automatic annotation (unreviewed entries).

Member: glycine hydroxymethyltransferase (EC 2.1.2.1). Genes: glyA (CAL19_01760, A0A261RQZ8)
  (6R)-5,10-methylene-5,6,7,8-tetrahydrofolate + glycine + H2O = (6S)-5,6,7,8-tetrahydrofolate + L-serine [RHEA:15481]
Member: methylenetetrahydrofolate reductase (NADH) (EC 1.5.1.54); methylenetetrahydrofolate reductase [NAD(P)H] (EC 1.5.1.20). Genes: CAL19_17625 (A0A261QUM1)
  (6S)-5-methyl-5,6,7,8-tetrahydrofolate + NAD(+) = (6R)-5,10-methylene-5,6,7,8-tetrahydrofolate + NADH + H(+) [RHEA:19821]
Member: methylenetetrahydrofolate dehydrogenase (NADP(+)) (EC 1.5.1.5); methenyltetrahydrofolate cyclohydrolase (EC 3.5.4.9). Genes: folD (CAL19_10890, A0A261RB33)
  (6R)-5,10-methylene-5,6,7,8-tetrahydrofolate + NADP(+) = (6R)-5,10-methenyltetrahydrofolate + NADPH [RHEA:22812]
  (6R)-5,10-methenyltetrahydrofolate + H2O = (6R)-10-formyltetrahydrofolate + H(+) [RHEA:23700]
